Pathway: Benzoate degradation - Flavobacterium dauae
KEGG pathway fda00362
Organism: Flavobacterium dauae (Prokaryotes > Bacteria > Bacteroidota > Flavobacterium)
Projected from a reference pathway through KEGG orthologs, so not all of it need apply to this organism.
Class: Metabolism > Xenobiotics biodegradation and metabolism

Reactions
  Cyclohexane-1-carboxylate => trans-4-Hydroxycyclohexanecarboxylate. Cyclohexane-1-carboxylate + 2 Reduced ferredoxin + Oxygen + 2 H+ <=> trans-4-Hydroxycyclohexanecarboxylate + 2 Oxidized ferredoxin + H2O (R13327, EC 1.14.15.40). Catalysed by ferredoxin, 2Fe-2S: NU10_10250.
  3-Oxoadipyl-CoA => Succinyl-CoA + Acetyl-CoA. Succinyl-CoA + Acetyl-CoA <=> CoA + 3-Oxoadipyl-CoA (R00829, EC 2.3.1.16). Catalysed by acetyl-CoA acyltransferase: NU10_07790.
  4-Hydroxybenzoyl-CoA => 4-Hydroxybenzoate. 4-Hydroxybenzoyl-CoA + H2O <=> 4-Hydroxybenzoate + CoA (R01301, EC 3.1.2.23). Catalysed by 4-hydroxybenzoyl-CoA thioesterase: NU10_03210.
  3-Hydroxypimeloyl-CoA => 3-Oxopimeloyl-CoA. 3-Hydroxypimeloyl-CoA + NAD+ <=> 3-Oxopimeloyl-CoA + NADH + H+ (R05305, EC 1.1.1.35). Catalysed by 3-hydroxyacyl-CoA dehydrogenase: NU10_07780.
  3-Oxopimeloyl-CoA => Glutaryl-CoA. 3-Oxopimeloyl-CoA + CoA <=> Glutaryl-CoA + Acetyl-CoA (R05586, EC 2.3.1.16). Catalysed by acetyl-CoA acyltransferase: NU10_07790.
  Glutaryl-CoA => Crotonoyl-CoA. Glutaryl-CoA + Electron-transferring flavoprotein <=> Crotonoyl-CoA + Reduced electron-transferring flavoprotein + CO2 (R02488, EC 1.3.8.6). Catalysed by glutaryl-CoA dehydrogenase: NU10_10240.
  (S)-3-Hydroxybutanoyl-CoA => Acetoacetyl-CoA. (S)-3-Hydroxybutanoyl-CoA + NADP+ <=> Acetoacetyl-CoA + NADPH + H+ (R01976, EC 1.1.1.157). Catalysed by 3-hydroxybutyryl-CoA dehydrogenase: NU10_05850.
  Acetoacetyl-CoA => Acetyl-CoA. 2 Acetyl-CoA <=> CoA + Acetoacetyl-CoA (R00238, EC 2.3.1.16, 2.3.1.9). Catalysed by acetyl-CoA C-acetyltransferase: NU10_08090; acetyl-CoA acyltransferase: NU10_07790.

Compounds on the reference map, across all species
Pyruvate; Acetyl-CoA; Oxaloacetate; Acetaldehyde; Catechol; Succinyl-CoA; Phenol; 4-Hydroxybenzoate; Benzoate; 2,3-Dihydroxybenzoate; 3,4-Dihydroxybenzoate; Acetoacetyl-CoA; Benzoyl-CoA; Glutaryl-CoA; Hydroquinone; 3-Hydroxybenzoate; 2-Hydroxy-2,4-pentadienoate; 2,5-Dihydroxybenzoate; 2-Hydroxymuconate semialdehyde; 3-Oxoadipate; Crotonoyl-CoA; Pimeloyl-CoA; (S)-3-Hydroxybutanoyl-CoA; 3-Carboxy-cis,cis-muconate; 2-Carboxy-2,5-dihydro-5-oxofuran-2-acetate; Benzene; Resorcinol; 2-Maleylacetate; 3-Oxoadipyl-CoA; Glutaconyl-1-CoA; cis,cis-Muconate; 2-Hydroxymuconate; 4-Methoxybenzoate; Benzene-1,2,4-triol; 4-Hydroxybenzoyl-CoA; gamma-Oxalocrotonate; 2-Oxo-2,3-dihydrofuran-5-acetate; 4-Hydroxy-2-oxopentanoate; 2-Pyrone-4,6-dicarboxylate; 3-Hydroxy-cis,cis-muconate; 4-Oxocyclohexanecarboxylate; cis-1,2-Dihydrobenzene-1,2-diol; 4-Carboxy-4-hydroxy-2-oxoadipate; (1E,3E)-4-Hydroxybuta-1,3-diene-1,2,4-tricarboxylate; trans-4-Hydroxycyclohexanecarboxylate; (1E)-4-Oxobut-1-ene-1,2,4-tricarboxylate; 3-Carboxy-2-hydroxymuconate semialdehyde; 4-Carboxy-2-hydroxymuconate semialdehyde; 3-Carboxy-2,5-dihydro-5-oxofuran-2-acetate; 2-Hydroxy-2-hydropyrone-4,6-dicarboxylate; Parapyruvate; 4-Methylene-2-oxoglutarate; (1R,6S)-1,6-Dihydroxycyclohexa-2,4-diene-1-carboxylate; Cyclohexa-1,5-diene-1-carbonyl-CoA; 2-Aminobenzenesulfonate; 3-Sulfocatechol; 3-Hydroxypimeloyl-CoA; 3-Oxopimeloyl-CoA; 6-Carboxyhex-2-enoyl-CoA; 6-Hydroxycyclohex-1-ene-1-carbonyl-CoA; Cyclohexa-2,5-diene-1-carbonyl-CoA; Cyclohexa-1,4-diene-1-carbonyl-CoA; Cyclohex-1-ene-1-carbonyl-CoA; 2-Hydroxycyclohexane-1-carbonyl-CoA; 2-Oxocyclohexane-1-carbonyl-CoA; 6-Oxocyclohex-1-ene-1-carbonyl-CoA; Cyclohexane-1-carboxylate; Cyclohexane-1-carbonyl-CoA; 5-Carboxy-2-pentenoyl-CoA; (S)-5-Oxo-2,5-dihydrofuran-2-acetate; 3,4-Didehydroadipyl-CoA; 3,4-Didehydroadipyl-CoA semialdehyde; 2,3-Epoxy-2,3-dihydrobenzoyl-CoA; 2,6-Dihydroxybenzoate; cis-4-Hydroxycyclohexane-1-carboxylate; 4-Oxocyclohex-2-ene-1-carboxylate; 4-Oxocyclohex-2,5-dienecarboxylate

Related pathways
  Glycolysis / Gluconeogenesis; Citrate cycle (TCA cycle); Tyrosine metabolism; Phenylalanine metabolism; Aminobenzoate degradation; Folate biosynthesis
